AGORA2 Solobacterium moorei DSM 22971: Purine catabolism
Organism: Solobacterium moorei DSM 22971
11 reactions and 14 genes.

1. 5aizc decarboxylase, EC 4.1.1.21
   5-amino-1-(5-phospho-D-ribosyl)imidazole-4-carboxylate + H+ -> 5-amino-1-(5-phospho-D-ribosyl)imidazole + CO2  (cytosol)
   Genes: (g.207281.CDS.652 and unknown gene) or g.207281.CDS.652

2. Adenosine Deaminase, EC 3.5.4.4
   Adenosine + H2O + H+ -> Inosine + Ammonium  (cytosol)
   Genes: g.207281.CDS.1756

3. Purine-Nucleoside Phosphorylase (Inosine), EC 2.4.2.1, 2.4.2.15
   Inosine + phosphate <-> Hypoxanthine + alpha-D-Ribose 1-phosphate  (cytosol)
   Genes: g.207281.CDS.1923

4. Purine-Nucleoside Phosphorylase (Deoxyinosine), EC 2.4.2.1, 2.4.2.4
   Deoxyinosine + phosphate <-> 2-Deoxy-D-ribose 1-phosphate + Hypoxanthine  (cytosol)
   Genes: g.207281.CDS.1923

5. Purine-Nucleoside Phosphorylase (Deoxyadenosine), EC 2.4.2.1
   2-deoxyadenosine + phosphate <-> 2-Deoxy-D-ribose 1-phosphate + Adenine  (cytosol)
   Genes: g.207281.CDS.1923

6. Purine-Nucleoside Phosphorylase (Deoxyguanosine), EC 2.4.2.1, 2.4.2.4
   Deoxyguanosine + phosphate <-> 2-Deoxy-D-ribose 1-phosphate + Guanine  (cytosol)
   Genes: g.207281.CDS.1923

7. Guanine Deaminase, EC 3.5.4.3
   Guanine + H2O + H+ -> Ammonium + Xanthine  (cytosol)
   Genes: g.207281.CDS.1756

8. Xanthine phosphoribosyltransferase, reversible, EC 2.4.2.22, 2.4.2.8
   Diphosphate + Xanthosine 5-phosphate <-> 5-Phospho-alpha-D-ribose 1-diphosphate + Xanthine  (cytosol)
   Genes: g.207281.CDS.580 or g.207281.CDS.1670

9. Purine-Nucleoside Phosphorylase (Guanosine), EC 2.4.2.1, 2.4.2.15
   Guanosine + phosphate <-> Guanine + alpha-D-Ribose 1-phosphate  (cytosol)
   Genes: g.207281.CDS.1923

10. adenosine hydrolase, EC 3.2.2.8
   Adenosine + H2O -> Adenine + D-ribose  (cytosol)
   Genes: (g.207281.CDS.732 or g.207281.CDS.2062 or g.207281.CDS.1503 or g.207281.CDS.1637) or g.207281.CDS.1117

11. 5-Nucleotidase (IMP), EC 3.1.3.5, 3.1.3.99
   H2O + IMP -> Inosine + phosphate  (cytosol)
   Genes: g.207281.CDS.454 or g.207281.CDS.2244 or g.207281.CDS.1705 or g.207281.CDS.1535

Genes: g.207281.CDS.652, g.207281.CDS.1756, g.207281.CDS.732, g.207281.CDS.2062, g.207281.CDS.1503, g.207281.CDS.1637, g.207281.CDS.1117, g.207281.CDS.454, g.207281.CDS.2244, g.207281.CDS.1705, g.207281.CDS.1535, g.207281.CDS.1923, g.207281.CDS.580, g.207281.CDS.1670